Oxidative phosphorylation - Thermococcus eurythermalis
KEGG pathway teu00190
Organism: Thermococcus eurythermalis (Prokaryotes > Archaea > Methanobacteriota > Thermococcus)
Derived from the reference map by orthology, which does not show that the pathway is active here.
Class: Metabolism > Energy metabolism

Reactions:
* Ubiquinone + NADH + H+ => Ubiquinol + NAD+. Ubiquinone + NADH + H+ + 4 H+ <=> Ubiquinol + NAD+ + 4 H+ (R11945, EC 7.1.1.2). Catalysed by NADH-quinone oxidoreductase subunit B: TEU_08455; NADH-quinone oxidoreductase subunit C: TEU_08450; NADH-quinone oxidoreductase subunit D: TEU_08445; NADH-quinone oxidoreductase subunit E: TEU_04685; NADH-quinone oxidoreductase subunit F: TEU_04680; NADH-quinone oxidoreductase subunit H: TEU_08460; NADH-quinone oxidoreductase subunit I: TEU_08440; NADH-quinone oxidoreductase subunit M: TEU_08465.

Other genes on the map:
* TEU_03130: ATP synthase subunit A [K02117; EC 7.1.2.2, 7.2.2.1]
* TEU_03135: ATP synthase subunit B [K02118]
* TEU_03120: ATP synthase subunit C [K02119]
* TEU_03140: ATP synthase subunit D [K02120]
* TEU_03115: ATP synthase subunit E [K02121]
* TEU_03125: ATP synthase subunit F [K02122]
* TEU_03100: ATP synthase subunit H [K02107]
* TEU_03105: ATP synthase subunit I [K02123]
* TEU_03110: ATP synthase subunit K [K02124]
* TEU_03960: inorganic pyrophosphatase [K01507; EC 3.6.1.1]

Modules complete in this genome:
* V/A-type ATPase, prokaryotes (M00159)
